Pathway: Biosynthesis of unsaturated fatty acids - Marivirga tractuosa
KEGG pathway mtt01040
Organism: Marivirga tractuosa (Prokaryotes > Bacteria > Bacteroidota > Marivirga)
Derived from the reference map by orthology, which does not show that the pathway is active here.
Class: Metabolism > Lipid metabolism

Reactions:
(6Z,9Z,12Z,15Z,18Z,21Z)-Tetracosahexaenoyl-CoA => (2E,6Z,9Z,12Z,15Z,18Z,21Z)-Tetracosaheptaenoyl-CoA. (6Z,9Z,12Z,15Z,18Z,21Z)-Tetracosahexaenoyl-CoA + Oxygen <=> (2E,6Z,9Z,12Z,15Z,18Z,21Z)-Tetracosaheptaenoyl-CoA + Hydrogen peroxide (R07934, EC 1.3.3.6). Catalysed by acyl-CoA oxidase: Ftrac_1371.
(6Z,9Z,12Z,15Z,18Z)-Tetracosapentaenoyl-CoA => (2E,6Z,9Z,12Z,15Z,18Z)-Tetracosahexaenoyl-CoA. (6Z,9Z,12Z,15Z,18Z)-Tetracosapentaenoyl-CoA + Oxygen <=> (2E,6Z,9Z,12Z,15Z,18Z)-Tetracosahexaenoyl-CoA + Hydrogen peroxide (R07950, EC 1.3.3.6). Catalysed by acyl-CoA oxidase: Ftrac_1371.
Palmitoyl-CoA => Hexadecanoic acid. Palmitoyl-CoA + H2O <=> CoA + Hexadecanoic acid (R01274, EC 3.1.2.2, 3.1.2.-). Catalysed by acyl-CoA thioesterase I: Ftrac_2513.
Stearoyl-CoA => Oleoyl-CoA. Stearoyl-CoA + 2 Ferrocytochrome b5 + Oxygen + 2 H+ <=> Oleoyl-CoA + 2 Ferricytochrome b5 + 2 H2O (R02222, EC 1.14.19.1). Catalysed by stearoyl-CoA desaturase (Delta-9 desaturase): Ftrac_2304.
Palmitoyl-CoA => Palmitoleoyl-CoA. Palmitoyl-CoA + 2 Ferrocytochrome b5 + Oxygen + 2 H+ <=> Palmitoleoyl-CoA + 2 Ferricytochrome b5 + 2 H2O (R12173, EC 1.14.19.1). Catalysed by stearoyl-CoA desaturase (Delta-9 desaturase): Ftrac_2304.
